Organism: Modestobacter italicus. Proteins placed by automatic annotation (unreviewed entries).

Sub-pathway: L-leucine from 3-methyl-2-oxobutanoate
Step 1 of 4: 2-isopropylmalate synthase (EC 2.3.3.13). Genes: leuA (MODMU_0583, I4ERM7)
  3-methyl-2-oxobutanoate + acetyl-CoA + H2O = (2S)-2-isopropylmalate + CoA + H(+) [RHEA:21524]
Step 2 of 4: 3-isopropylmalate dehydratase (EC 4.2.1.33). Genes: leuD (MODMU_4462, I4F2I3), leuC (MODMU_4463, I4F2I4)
  (2R,3S)-3-isopropylmalate = (2S)-2-isopropylmalate [RHEA:32287]
Step 3 of 4: 3-isopropylmalate dehydrogenase (EC 1.1.1.85). Genes: leuB (MODMU_4474, I4F2J4)
  (2R,3S)-3-isopropylmalate + NAD(+) = 4-methyl-2-oxopentanoate + CO2 + NADH [RHEA:32271]
Step 4 of 4: branched-chain-amino-acid transaminase (EC 2.6.1.42). Genes: ilvE (MODMU_4366, I4F287)
  L-isoleucine + 2-oxoglutarate = (S)-3-methyl-2-oxopentanoate + L-glutamate [RHEA:24801]
  L-leucine + 2-oxoglutarate = 4-methyl-2-oxopentanoate + L-glutamate [RHEA:18321]
  L-valine + 2-oxoglutarate = 3-methyl-2-oxobutanoate + L-glutamate [RHEA:24813]

Pathway: L-leucine biosynthesis (amino-acid biosynthesis) in Modestobacter italicus.
